GMP biosynthesis in Entomomonas moraniae

Class: Purine metabolism. Proteins placed by automatic annotation (unreviewed entries).

Sub-pathway: GMP from XMP (L-Gln route)
Step 1 of 1: GMP synthase (glutamine-hydrolyzing) (EC 6.3.5.2). Genes: guaA (DM558_05230, A0A3Q9JIA5)
  XMP + L-glutamine + ATP + H2O = GMP + L-glutamate + AMP + diphosphate + 2 H(+) [RHEA:11680]
